Arginine biosynthesis in Egibacter rhizosphaerae EGI 80759

Genome GCF_004322855.1 (Actinomycetota); 11 of 12 orthologous groups present.

- ArgJ, Glutamate N-acetyltransferase (ornithine transacetylase) (COG1364; EC 2.3.1.1;EC 2.3.1.35): ER308_RS19665 (WP_131156560.1, 419 aa)
- ArgB, N-acetylglutamate kinase (COG0548; EC 2.7.2.8): ER308_RS19670 (WP_131157128.1, 303 aa)
- ArgC, N-acetyl-gamma-glutamylphosphate reductase (COG0002; EC 1.2.1.38): ER308_RS19660 (WP_131156559.1, 351 aa)
- ArgD, Acetylornithine aminotransferase (COG0160; EC 2.6.1.11): ER308_RS05790 (WP_205745924.1, 434 aa), ER308_RS17270 (WP_131156141.1, 378 aa)
- ArgD, Acetylornithine aminotransferase (COG4992; EC 2.6.1.11;EC 2.6.1.17): ER308_RS19040 (WP_131156448.1, 402 aa), ER308_RS19675 (WP_131156561.1, 409 aa)
- ArgE, Acetylornithine deacetylase (COG0624; EC 3.5.1.16): ER308_RS01160 (WP_131153314.1, 418 aa), ER308_RS12975 (WP_131155385.1, 416 aa), ER308_RS18290 (WP_131156318.1, 400 aa), ER308_RS20025 (WP_131156619.1, 359 aa), ER308_RS20415 (WP_131156689.1, 487 aa)
- CarA, Carbamoylphosphate synthase small subunit (COG0505; EC 6.3.5.5): ER308_RS19490 (WP_131156529.1, 389 aa)
- CarB, Carbamoylphosphate synthase large subunit (COG0458; EC 6.3.5.5): ER308_RS19495 (WP_131156530.1, 1147 aa)
- ArgF, Ornithine carbamoyltransferase (COG0078; EC 2.1.3.3): ER308_RS19680 (WP_131156562.1, 315 aa)
- ArgG, Argininosuccinate synthase (COG0137; EC 6.3.4.5): ER308_RS19690 (WP_131156564.1, 404 aa)
- ArgH, Argininosuccinate lyase (COG0165; EC 4.3.2.1): ER308_RS19695 (WP_131156565.1, 477 aa)
Not found in this genome: ArgA (COG1246)
